Cobalamin transport and metabolism - Afipia carboxidovorans OM4
KEGG pathway oco04980
Organism: Afipia carboxidovorans OM4 (Prokaryotes > Bacteria > Alphaproteobacteria > Afipia)
Derived from the reference map by orthology, which does not show that the pathway is active here.
Class: Organismal Systems > Digestive system

[Interactions and regulation (reference wiring, genes placed by orthology)]
  OCA4_c31470 [MMAB] activates Cob(II)alamin by binding.

[Genes]
  OCA4_c31470: Cob(I)yrinic acid a,c-diamide adenosyltransferase [K00798; EC 2.5.1.17]
  metH (OCA4_c06920): methionine synthase MetH [K00548; EC 2.1.1.13]
